Organism: Sulfuritalea hydrogenivorans sk43H DSM 22779, genome GCF_000828635.1 (Betaproteobacteria); 8 of 16 orthologous groups of one pathway present.

- RpoA, DNA-directed RNA polymerase, alpha subunit/40 kD subunit (COG0202): SUTH_RS03405 (WP_041097097.1, 327 aa)
- RpoB, DNA-directed RNA polymerase, beta subunit/140 kD subunit (COG0085): SUTH_RS03240 (WP_041097040.1, 1356 aa)
- RpoC, DNA-directed RNA polymerase, beta' subunit/160 kD subunit (COG0086): SUTH_RS03245 (WP_041097042.1, 1404 aa)
- RpoD, DNA-directed RNA polymerase, sigma subunit (sigma70/sigma32) (COG0568): SUTH_RS12075 (WP_041099547.1, 304 aa), SUTH_RS16250 (WP_231851050.1, 739 aa), SUTH_RS16535 (WP_041100814.1, 298 aa)
- RpoE, DNA-directed RNA polymerase specialized sigma subunit, sigma24 family (COG1595): SUTH_RS01960 (WP_041096682.1, 178 aa), SUTH_RS06055 (WP_041097892.1, 192 aa), SUTH_RS08915 (WP_041098668.1, 193 aa), SUTH_RS10915 (WP_041099225.1, 199 aa), SUTH_RS13330 (WP_041099880.1, 166 aa), SUTH_RS13460 (WP_041099923.1, 187 aa)
- RpoN, DNA-directed RNA polymerase specialized sigma subunit, sigma54 homolog (COG1508): SUTH_RS17275 (WP_041101028.1, 483 aa)
- RpoZ, DNA-directed RNA polymerase, subunit K/omega (COG1758): SUTH_RS02230 (WP_041096768.1, 68 aa)
- FliA, DNA-directed RNA polymerase specialized sigma subunit (COG1191): SUTH_RS04535 (WP_041097427.1, 254 aa), SUTH_RS19840 (WP_197539626.1, 460 aa)
Not found in this genome: RpoE (COG3343), RpoEps (COG5503), RpoF (COG1460), RPB5 (COG2012), RPB7 (COG1095), RPB9 (COG1594), RPB11 (COG1761), RPC10 (COG1996)

Pathway or system: RNA polymerase.
